Organism: Zea mays
Source: CornCyc table of 20230103 (computationally predicted pathway/genome database)

Steps:
1. (2S)-naringenin + NADPH + H+ => apiforol + NADP+ (EC 1.1.1.234)
   enzyme: naringenin 4-reductase, encoded by A1, Zm00001eb159020, Zm00001eb259680
2. apiforol + 2-oxoglutarate + dioxygen => apigeninidin + succinate + CO2 + 2 H2O (EC 1.14.20.-)
   no enzyme is linked to this step in the database
3. UDP-α-D-glucose + apigeninidin => apigeninidin 5-O-glucoside + UDP + H+ (EC 2.4.1.-)
   enzyme: apigeninidin 5-O-glucosyltransferase, encoded by Zm00001eb006790, Zm00001eb105610, Zm00001eb105630, Zm00001eb117550, Zm00001eb153990, Zm00001eb154000, Zm00001eb208590, Zm00001eb237550, Zm00001eb291330, Zm00001eb293440, Zm00001eb293450, Zm00001eb293460, Zm00001eb305310, Zm00001eb322190, Zm00001eb322210, Zm00001eb323960, Zm00001eb323970, Zm00001eb350960, Zm00001eb353640, Zm00001eb371290, Zm00001eb371300, Zm00001eb394980

Genes (24): A1, Zm00001eb259680, Zm00001eb006790, Zm00001eb105610, Zm00001eb105630, Zm00001eb117550, Zm00001eb153990, Zm00001eb154000, Zm00001eb208590, Zm00001eb237550, Zm00001eb291330, Zm00001eb293440, Zm00001eb293450, Zm00001eb293460, Zm00001eb305310, Zm00001eb322190, Zm00001eb322210, Zm00001eb323960, Zm00001eb323970, Zm00001eb350960, Zm00001eb353640, Zm00001eb371290, Zm00001eb371300, Zm00001eb394980

Pathway name: apigeninidin 5-O-glucoside biosynthesis

Identifier: PWY-7253
Pathway class: Anthocyanin Biosynthesis
Linked pathways: (2S)-naringenin -> luteolin biosynthesis
Expected taxonomic range: Viridiplantae
Expected taxonomic range: Viridiplantae
References: PMID 11402179, 15944692, 16832053, 12667486, 20458497

Summary (from the reference record of this pathway):
Anthocyanins can be divided in two groups, the common 3-hydroxyanthocyanins which bear a hydroxyl group at the 3-position of the C-ring and the rare 3-deoxyanthocyanidins which are lacking this hydroxyl group. 3-Deoxyanthocyanidins are found mostly in mosses and ferns and have been reported in higher plants especially in the New World angiosperm families Gesneriaceae and Bignoniaceae and some members of the Poaceae such as maize, sorghum and sugarcane. In the highly developed Gesneriaceae species the 3-deoxyanthocyanidins are mostly involved in providing orange-red to scarlet flower colors which have been discussed as attractants for bird pollinators. In addition, they are known to be induced as phytoalexins in response to pathogenic attacks in apple and sorghum [PMID 12667486]. The occurrence of the 3-deoxyanthocyanidins apigeninidin (this pathway) and luteolinidin has been reported from petals of Sinningia cardinalis and silk tissue of maize. Both 3-deoxyanthocyanidins are precursors to the corresponding 5-O-glucosides, i.e. apigeninidin 5-O-glucoside (this pathway) and luteolinidin 5-O-glucoside (see luteolinidin 5-O-glucoside biosynthesis) and the polymerized phlobaphenes in maize [PMID 11402179]. The first committed step of the pathway is the reduction of the respective flavanones forming flavan 4-ols. The structures of the flavan 4-ols have been questioned and a retrodihydrochalcone structure (2,4,4',6-tetrahydroxydihydrochalcone) proposed instead. However, further research is needed to address this question in more detail. Naringenin is the flavanone that starts the apigeninidin 5-O-glucoside biosynthesis. The flavanone 4-reductase catalyzing this reaction has been purified and characterized from Sinningia and maize. It could be demonstrated that the enzyme had a dual activity as it also accepted dihydroflavonols, hence acted as dihydroflavonol 4-reductase (DFR)/flavanone 4-reductase (FNR). The formation of 3-deoxyanthocyanins is influenced by the activity of the flavonoid 3-hydroxylase (F3H), an enzyme involved in the formation of 3-hydroxyanthocyanins, which also competes for the available flavanones. Is the F3H inhibited, e.g in prohexadione-calcium treated Malus [PMID 12667486] or naturally absent or suppressed in certain genotypes the flavanone 4-reductase directs the substrate flow towards the 3-deoxyanthocyanin biosynthesis as no flavan-3,4-diols are available for the dihydroflavonol 4-reductase to act on. The specific anthocyanidin synthase activity which converts the flavanones (here apiforol) to the 3-deoxyanthocyanidins, i.e. apigeninidin has been shown to be expressed in petals of Sinningia but has not yet been purified and characterized. The final step in the pathway is the formation of the 5-O-glucosides which is catalyzed by the 3-deoxyanthocyanin 5-Oglucosyltransferase. This enzyme has been identified and biochemically characterized in petals of Sinningia cardinalis and shown to be very specific for the 3-deoxyanthocyanidins luteolinidin and apigeninidin (this pathway) because it did not accept any other flavonoid substrates (flavonols, flavones, flavanones, 3-hydroxyanthocyanidins) [PMID 20458497]. It has been classified as an UGT88 enzyme, a phylogenetic clade which involves anthocyanidin 5,3-O-glycosyltransferase (see rose anthocyanin biosynthesis I (via cyanidin 5-O-β-D-glucoside)) [PMID 15944692] and chalcone 4'-O-glucosyltransferase (see aurone biosynthesis) [PMID 16832053].
